L-threonine biosynthesis in Glutamicibacter soli

Class: Amino-acid biosynthesis. Proteins placed by automatic annotation (unreviewed entries).

Sub-pathway: L-threonine from L-aspartate
Step 1 of 5: aspartate kinase (EC 2.7.2.4). Genes: C1H84_13155 (A0A365YBN2)
  L-aspartate + ATP = 4-phospho-L-aspartate + ADP [RHEA:23776]
Step 2 of 5: aspartate-semialdehyde dehydrogenase (EC 1.2.1.11). Genes: asd (C1H84_11245, A0A365YDP7)
  L-aspartate 4-semialdehyde + phosphate + NADP(+) = 4-phospho-L-aspartate + NADPH + H(+) [RHEA:24284]
Step 3 of 5: homoserine dehydrogenase (EC 1.1.1.3). Genes: C1H84_15765 (A0A365Y9R8)
  L-homoserine + NAD(+) = L-aspartate 4-semialdehyde + NADH + H(+) [RHEA:15757]
  L-homoserine + NADP(+) = L-aspartate 4-semialdehyde + NADPH + H(+) [RHEA:15761]
Step 4 of 5: homoserine kinase (EC 2.7.1.39). Genes: thrB (C1H84_15775, A0A365YBM2)
  L-homoserine + ATP = O-phospho-L-homoserine + ADP + H(+) [RHEA:13985]
Step 5 of 5: threonine synthase (EC 4.2.3.1). Genes: C1H84_15770 (A0A365Y9U7)
  O-phospho-L-homoserine + H2O = L-threonine + phosphate [RHEA:10840]
